Protein biosynthesis > organelle machinery > mitochondrial ribosome > large ribosomal subunit proteome > component mtRPL14
Ananas comosus, MapMan bin assignment (PLAZA 5.0)

Identifier: 17.7.1.1.13
Parent bin: Protein biosynthesis > organelle machinery > mitochondrial ribosome > large ribosomal subunit proteome

Genes assigned to this bin (1):
- LOC109715465 (50S ribosomal protein HLP, mitochondrial)
